Organism: Mus musculus (translated from human by orthology)

Regulation collected from pathway and interaction resources:
Phosphorylation at Ser11 by Csnk2a2 [HPRD, KEA, PhosphoSite, SIGNOR, phosphoELM; PMID 11313925, 17570479, 7735324]; Csnk2a1 [HPRD, KEA, PhosphoNetworks, PhosphoSite, SIGNOR, phosphoELM; PMID 11313925, 7735324]
Phosphorylation at Ser12 by Csnk2a1 [HPRD, KEA, PhosphoNetworks, PhosphoSite, SIGNOR, phosphoELM; PMID 11313925, 7735324]; Csnk2a2 [HPRD, KEA, PhosphoSite, SIGNOR, phosphoELM; PMID 11313925, 7735324]
Phosphorylation at Thr486 by Mapk14 [PhosphoSite]
Phosphorylation at Ser528 by Mapk3 [KEA, PhosphoNetworks, PhosphoSite, SIGNOR, phosphoELM; PMID 8960373, 8798443]; Mapk1 [HPRD, KEA, SIGNOR; PMID 19651622, 8960373]
Phosphorylation at Thr572 by Gsk3b [PhosphoSite]

Target: Myb
Identifier: P06876
Protein name: Transcriptional activator Myb